Cryptococcus neoformans var. grubii H99 (sysyboom/iCNG99): Transport reaction (part 1 of 2)
Organism: Cryptococcus neoformans
389 reactions and 130 genes.

reaction | equation | compartment | EC | gene rule | PMID
TO1000185 | H+ [extracellular] + D-Arabinose [extracellular] => H+ [cytoplasm] + D-Arabinose [cytoplasm] | several | - | CNAG_06963 or CNAG_03772 | -
TO1000179 | Maltose [extracellular] + H+ [extracellular] => Maltose [cytoplasm] + H+ [cytoplasm] | several | - | CNAG_06963 or CNAG_03772 | -
TO1000832 | N-Acetyl-D-galactosamine [extracellular] + H+ [extracellular] => N-Acetyl-D-galactosamine [cytoplasm] + H+ [cytoplasm] | several | - | CNAG_06963 or CNAG_03772 | -
TO1000314 | Mannitol [extracellular] + H+ [extracellular] => Mannitol [cytoplasm] + H+ [cytoplasm] | several | - | CNAG_06963 or CNAG_03772 | -
TO1000588 | H+ [extracellular] + D-Sorbitol [extracellular] => H+ [cytoplasm] + D-Sorbitol [cytoplasm] | several | - | CNAG_06963 or CNAG_03772 | -
TO1000105 | H+ [extracellular] + D-Ribose [extracellular] => H+ [cytoplasm] + D-Ribose [cytoplasm] | several | - | CNAG_06963 or CNAG_03772 | -
TI3002522 | H2O [cytoplasm] + Genistein [cytoplasm] + ATP [cytoplasm] => Orthophosphate [cytoplasm] + H+ [cytoplasm] + Genistein [extracellular] + ADP [cytoplasm] | several | - | CNAG_06909 | -
TI3002737 | H2O [cytoplasm] + cis-2-Hydroxycinnamate [cytoplasm] + ATP [cytoplasm] => Orthophosphate [cytoplasm] + H+ [cytoplasm] + cis-2-Hydroxycinnamate [extracellular] + ADP [cytoplasm] | several | - | CNAG_06909 | -
TI3002701 | H2O [cytoplasm] + Daidzin [cytoplasm] + ATP [cytoplasm] => Orthophosphate [cytoplasm] + H+ [cytoplasm] + Daidzin [extracellular] + ADP [cytoplasm] | several | - | CNAG_06909 | -
TI3002709 | H2O [cytoplasm] + Daidzein [cytoplasm] + ATP [cytoplasm] => Orthophosphate [cytoplasm] + H+ [cytoplasm] + Daidzein [extracellular] + ADP [cytoplasm] | several | - | CNAG_06909 | -
TI3002801 | Isoquercitrin [cytoplasm] + H2O [cytoplasm] + ATP [cytoplasm] => Orthophosphate [cytoplasm] + Isoquercitrin [extracellular] + H+ [cytoplasm] + ADP [cytoplasm] | several | - | CNAG_06909 | -
TI3002693 | Naringenin 7-O-beta-D-glucoside [cytoplasm] + H2O [cytoplasm] + ATP [cytoplasm] => Orthophosphate [cytoplasm] + Naringenin 7-O-beta-D-glucoside [extracellular] + H+ [cytoplasm] + ADP [cytoplasm] | several | - | CNAG_06909 | -
TI3002468 | Quercetin [cytoplasm] + H2O [cytoplasm] + ATP [cytoplasm] => Quercetin [extracellular] + Orthophosphate [cytoplasm] + H+ [cytoplasm] + ADP [cytoplasm] | several | - | CNAG_06909 | -
TI3002680 | H2O [cytoplasm] + Genistin [cytoplasm] + ATP [cytoplasm] => Orthophosphate [cytoplasm] + H+ [cytoplasm] + Genistin [extracellular] + ADP [cytoplasm] | several | - | CNAG_06909 | -
TI3002631 | Naringenin [cytoplasm] + H2O [cytoplasm] + ATP [cytoplasm] => Orthophosphate [cytoplasm] + Naringenin [extracellular] + H+ [cytoplasm] + ADP [cytoplasm] | several | - | CNAG_06909 | -
TO1000305 | Thiamine [extracellular] + H+ [extracellular] => Thiamine [cytoplasm] + H+ [cytoplasm] | several | - | CNAG_06890 or CNAG_07695 or CNAG_01925 or CNAG_07869 | -
T184 | Thiamine [cytoplasm] => Thiamine [mitochondria] | several | - | - | -
TR0000099 | Hydrochloric acid [mitochondria] <=> Hydrochloric acid [cytoplasm] | several | - | CNAG_06443 or CNAG_01727 or CNAG_00334 or CNAG_05199 or CNAG_01750 | -
TR0000099 | Hydrochloric acid [endoplasmic reticulum] <=> Hydrochloric acid [cytoplasm] | several | - | CNAG_06443 or CNAG_01727 or CNAG_00334 or CNAG_05199 or CNAG_01750 | -
TR0000012 | Diphosphate [mitochondria] <=> Diphosphate [cytoplasm] | several | - | CNAG_06443 or CNAG_01727 or CNAG_00334 or CNAG_05199 or CNAG_01750 | -
TR0000268 | Thiosulfate [mitochondria] <=> Thiosulfate [cytoplasm] | several | - | CNAG_06443 or CNAG_01727 or CNAG_00334 or CNAG_05199 or CNAG_01750 | -
TR0000239 | Hydrogen sulfide [mitochondria] <=> Hydrogen sulfide [cytoplasm] | several | - | CNAG_06443 or CNAG_01727 or CNAG_00334 or CNAG_05199 or CNAG_01750 | -
TR0000009 | Orthophosphate [cytoplasm] <=> Orthophosphate [extracellular] | several | - | CNAG_06443 or CNAG_01727 or CNAG_00334 or CNAG_05199 or CNAG_01750 | -
TR0000009 | Orthophosphate [mitochondria] <=> Orthophosphate [cytoplasm] | several | - | CNAG_06443 or CNAG_01727 or CNAG_00334 or CNAG_05199 or CNAG_01750 | -
TR0000242 | HCO3- [mitochondria] <=> HCO3- [cytoplasm] | several | - | CNAG_06443 or CNAG_01727 or CNAG_00334 or CNAG_05199 or CNAG_01750 | -
TR0000532 | Superoxide [mitochondria] <=> Superoxide [cytoplasm] | several | - | CNAG_06443 or CNAG_01727 or CNAG_00334 or CNAG_05199 or CNAG_01750 | -
TR0011684 | Halide [mitochondria] <=> Halide [cytoplasm] | several | - | CNAG_06443 or CNAG_01727 or CNAG_00334 or CNAG_05199 or CNAG_01750 | -
TR0011684 | Halide [endoplasmic reticulum] <=> Halide [cytoplasm] | several | - | CNAG_06443 or CNAG_01727 or CNAG_00334 or CNAG_05199 or CNAG_01750 | -
TI3000010 | H2O [cytoplasm] + ATP [cytoplasm] => Orthophosphate [cytoplasm] + H+ [extracellular] + ADP [cytoplasm] | several | - | CNAG_06400 | -
TI0000067 | H+ [cytoplasm] => H+ [extracellular] | several | - | CNAG_06400 | -
TI3001339 | H2O [cytoplasm] + Estrone [cytoplasm] + ATP [cytoplasm] => Orthophosphate [cytoplasm] + H+ [cytoplasm] + Estrone [extracellular] + ADP [cytoplasm] | several | - | CNAG_06348 or CNAG_04098 or CNAG_07799 or CNAG_00730 or CNAG_00869 or CNAG_06338 | -
TI2903719 | ATP [mitochondria] + ADP [cytoplasm] => ATP [cytoplasm] + ADP [mitochondria] | several | - | CNAG_06101 or CNAG_06102 | -
TI1000506 | H+ [nucleus] + gamma-L-Glutamyl-L-cysteine [nucleus] => H+ [cytoplasm] + gamma-L-Glutamyl-L-cysteine [cytoplasm] | several | - | CNAG_05992 or CNAG_06875 or CNAG_00726 or CNAG_01946 or CNAG_05833 or CNAG_06652 or CNAG_04616 or CNAG_03559 or CNAG_02465 | -
TO0000010 | CoA [cytoplasm] => CoA [mitochondria] | several | - | CNAG_05283 | -
TO0000280 | D-Galacturonate [extracellular] => D-Galacturonate [cytoplasm] | several | - | CNAG_04920 or CNAG_06521 or CNAG_05336 or CNAG_01936 or CNAG_05387 or CNAG_03432 | -
TO1000100 | H+ [extracellular] + Glycerol [extracellular] => H+ [cytoplasm] + Glycerol [cytoplasm] | several | - | CNAG_04783 or CNAG_02554 or CNAG_07874 or CNAG_02733 or CNAG_05851 or CNAG_06963 or CNAG_03772 or CNAG_01683 or CNAG_04784 or CNAG_05340 | -
TI3000296 | H2O [mitochondria] + Glutathione [mitochondria] + ATP [mitochondria] => Orthophosphate [mitochondria] + H+ [mitochondria] + Glutathione [cytoplasm] + ADP [mitochondria] | several | - | CNAG_04358 or CNAG_02977 or CNAG_00823 | -
TI3000296 | H2O [cytoplasm] + Glutathione [cytoplasm] + ATP [cytoplasm] => Orthophosphate [cytoplasm] + H+ [cytoplasm] + Glutathione [extracellular] + ADP [cytoplasm] | several | - | CNAG_04358 or CNAG_02977 or CNAG_00823 | -
TO3000758 | H2O [cytoplasm] + Glutathione [extracellular] + ATP [cytoplasm] => Orthophosphate [cytoplasm] + H+ [cytoplasm] + Glutathione [cytoplasm] + ADP [cytoplasm] | several | - | CNAG_02977 or CNAG_00823 | -
TO0000220 | Riboflavin [extracellular] => Riboflavin [cytoplasm] | several | - | CNAG_03909 | -
TO0000017 | S-Adenosyl-L-methionine [cytoplasm] => S-Adenosyl-L-methionine [mitochondria] | several | - | CNAG_03845 or CNAG_04414 or CNAG_03274 or CNAG_01497 | -
TR2000083 | H+ [cytoplasm] + GDP-mannose [golgi apparatus] <=> H+ [golgi apparatus] + GDP-mannose [cytoplasm] | several | - | CNAG_03426 or CNAG_05817 | -
TR2000083 | H+ [extracellular] + GDP-mannose [cytoplasm] <=> H+ [cytoplasm] + GDP-mannose [extracellular] | several | - | CNAG_03426 or CNAG_05817 | -
TR2000393 | H+ [cytoplasm] + Folate [mitochondria] <=> H+ [mitochondria] + Folate [cytoplasm] | several | - | CNAG_03150 | -
TR2000393 | H+ [extracellular] + Folate [cytoplasm] <=> H+ [cytoplasm] + Folate [extracellular] | several | - | CNAG_03150 | -
TI3000694 | H2O [cytoplasm] + Folate [cytoplasm] + ATP [cytoplasm] => Orthophosphate [cytoplasm] + H+ [cytoplasm] + Folate [extracellular] + ADP [cytoplasm] | several | - | CNAG_02977 | -
TO2000118 | Putrescine [extracellular] + H+ [cytoplasm] => Putrescine [cytoplasm] + H+ [extracellular] | several | - | CNAG_03060 | -
TO3000978 | H2O [mitochondria] + Carboxylate [cytoplasm] + ATP [mitochondria] => Orthophosphate [mitochondria] + H+ [mitochondria] + Carboxylate [mitochondria] + ADP [mitochondria] | several | - | CNAG_02764 or CNAG_00796 | -
TO0016479 | 9-cis-Retinal [extracellular] => 9-cis-Retinal [cytoplasm] | several | - | CNAG_02372 | -
TO0016479 | 9-cis-Retinal [cytoplasm] => 9-cis-Retinal [endoplasmic reticulum] | several | - | CNAG_02372 | -
TO0000667 | 11-cis-Retinol [extracellular] => 11-cis-Retinol [cytoplasm] | several | - | CNAG_02372 | -
TO0000667 | 11-cis-Retinol [cytoplasm] => 11-cis-Retinol [endoplasmic reticulum] | several | - | CNAG_02372 | -
TO0000577 | Retinoate [extracellular] => Retinoate [cytoplasm] | several | - | CNAG_02372 | -
TO0000577 | Retinoate [cytoplasm] => Retinoate [endoplasmic reticulum] | several | - | CNAG_02372 | -
TO0000304 | Retinal [extracellular] => Retinal [cytoplasm] | several | - | CNAG_02372 | -
TO0000304 | Retinal [cytoplasm] => Retinal [endoplasmic reticulum] | several | - | CNAG_02372 | -
TO0016480 | 9-cis-Retinol [extracellular] => 9-cis-Retinol [cytoplasm] | several | - | CNAG_02372 | -
TO0016480 | 9-cis-Retinol [cytoplasm] => 9-cis-Retinol [endoplasmic reticulum] | several | - | CNAG_02372 | -
TO0000365 | Retinol [extracellular] => Retinol [cytoplasm] | several | - | CNAG_02372 | -
TO0000365 | Retinol [cytoplasm] => Retinol [endoplasmic reticulum] | several | - | CNAG_02372 | -
TO0001430 | 11-cis-Retinal [extracellular] => 11-cis-Retinal [cytoplasm] | several | - | CNAG_02372 | -
TO0001430 | 11-cis-Retinal [cytoplasm] => 11-cis-Retinal [endoplasmic reticulum] | several | - | CNAG_02372 | -
T219 | 11-cis-Retinal [endoplasmic reticulum] => 11-cis-Retinal [cytoplasm] | several | - | - | -
TO0000032 | Oxaloacetate [cytoplasm] => Oxaloacetate [mitochondria] | several | - | CNAG_01808 | -
TI0000269 | 2-Oxoadipate [mitochondria] => 2-Oxoadipate [cytoplasm] | several | - | CNAG_01752 | -
TO1000118 | Putrescine [extracellular] + H+ [extracellular] => Putrescine [cytoplasm] + H+ [cytoplasm] | several | - | CNAG_01535 | -
TI2903707 | dCTP [cytoplasm] + dAMP [mitochondria] => dCTP [mitochondria] + dAMP [cytoplasm] | several | - | CNAG_01288 | -
TI2903701 | dUMP [mitochondria] + dCTP [cytoplasm] => dUMP [cytoplasm] + dCTP [mitochondria] | several | - | CNAG_01288 | -
TI2903702 | dUTP [cytoplasm] + dUMP [mitochondria] => dUTP [mitochondria] + dUMP [cytoplasm] | several | - | CNAG_01288 | -
TI2903716 | UTP [cytoplasm] + CTP [mitochondria] => UTP [mitochondria] + CTP [cytoplasm] | several | - | CNAG_01288 | -
TI2903711 | dUTP [cytoplasm] + dCMP [mitochondria] => dUTP [mitochondria] + dCMP [cytoplasm] | several | - | CNAG_01288 | -
TI2903710 | dCTP [cytoplasm] + dCMP [mitochondria] => dCTP [mitochondria] + dCMP [cytoplasm] | several | - | CNAG_01288 | -
TI2903708 | dUTP [cytoplasm] + dAMP [mitochondria] => dUTP [mitochondria] + dAMP [cytoplasm] | several | - | CNAG_01288 | -
TO0000009 | Orthophosphate [extracellular] => Orthophosphate [cytoplasm] | several | - | CNAG_01055 or CNAG_03824 or CNAG_02777 | -
TO0000009 | Orthophosphate [cytoplasm] => Orthophosphate [mitochondria] | several | - | CNAG_01055 or CNAG_03824 or CNAG_02777 | -
TO0000121 | myo-Inositol [extracellular] => myo-Inositol [cytoplasm] | several | - | CNAG_00867 or CNAG_05377 or CNAG_05381 or CNAG_05667 or CNAG_00097 | -
TI3001535 | H2O [cytoplasm] + ATP [cytoplasm] + 3',5'-Cyclic AMP [cytoplasm] => Orthophosphate [cytoplasm] + H+ [cytoplasm] + ADP [cytoplasm] + 3',5'-Cyclic AMP [extracellular] | several | - | CNAG_00796 | -
TR1000644 | Pantothenate [extracellular] + H+ [extracellular] <=> Pantothenate [cytoplasm] + H+ [cytoplasm] | several | - | CNAG_00540 or CNAG_02361 or CNAG_03339 | -
TZ3101483 | H2O [cytoplasm] + Cardiolipin [cytoplasm] + ATP [cytoplasm] => Orthophosphate [cytoplasm] + H+ [cytoplasm] + Cardiolipin [extracellular] + ADP [cytoplasm] | several | - | CNAG_00383 | -
TZ3101487 | Sphingomyelin [cytoplasm] + H2O [cytoplasm] + ATP [cytoplasm] => Sphingomyelin [extracellular] + Orthophosphate [cytoplasm] + H+ [cytoplasm] + ADP [cytoplasm] | several | - | CNAG_00383 | -
TZ3101474 | N-Acylsphingosine [cytoplasm] + H2O [cytoplasm] + ATP [cytoplasm] => Orthophosphate [cytoplasm] + N-Acylsphingosine [extracellular] + H+ [cytoplasm] + ADP [cytoplasm] | several | - | CNAG_00383 | -
TO1000218 | Nicotinate [extracellular] + H+ [extracellular] => Nicotinate [cytoplasm] + H+ [cytoplasm] | several | - | CNAG_00303 or CNAG_01384 or CNAG_06204 or CNAG_06329 or CNAG_04343 or CNAG_02540 or CNAG_04536 or CNAG_01354 | -
T00001 | Orthophosphate [mitochondria] + H+ [mitochondria] <=> Orthophosphate [cytoplasm] + H+ [cytoplasm] | several | - | - | -
r_1231 | NAD+ [cytoplasm] + AMP [mitochondria] => NAD+ [mitochondria] + AMP [cytoplasm] | several | - | - | -
T17 | [Reduced NADPH---hemoprotein reductase] [cytoplasm] => [Reduced NADPH---hemoprotein reductase] [endoplasmic reticulum] | several | - | - | -
T21 | 2-Methylacetoacetyl-CoA [cytoplasm] <=> 2-Methylacetoacetyl-CoA [mitochondria] | several | - | - | -
T22 | 2-Oxobutanoate [cytoplasm] <=> 2-Oxobutanoate [mitochondria] | several | - | - | -
T24 | 3-(4-Hydroxyphenyl)pyruvate [cytoplasm] => 3-(4-Hydroxyphenyl)pyruvate [mitochondria] | several | - | - | -
T29 | 3-Oxooctanoyl-[acp] [cytoplasm] => 3-Oxooctanoyl-[acp] [mitochondria] | several | - | - | -
T37 | 5'-Phosphoribosylglycinamide [cytoplasm] => 5'-Phosphoribosylglycinamide [mitochondria] | several | - | - | -
T39 | Acetaldehyde [cytoplasm] => Acetaldehyde [mitochondria] | several | - | - | -
T41 | Acetoacetyl-[acp] [cytoplasm] => Acetoacetyl-[acp] [mitochondria] | several | - | - | -
T44 | Acyl-CoA [cytoplasm] => Acyl-CoA [endoplasmic reticulum] | several | - | - | -
T52 | Ammonia [cytoplasm] <=> Ammonia [mitochondria] | several | - | - | -
T55 | ATP [cytoplasm] => ATP [endoplasmic reticulum] | several | - | - | -
T58 | Biomass1 [cytoplasm] => Biomass1 [extracellular] | several | - | - | -
T70 | Coproporphyrinogen III [cytoplasm] => Coproporphyrinogen III [mitochondria] | several | - | - | -
T89 | Ethanol [cytoplasm] <=> Ethanol [mitochondria] | several | - | - | -
T92 | Fatty acid [cytoplasm] => Fatty acid [extracellular] | several | - | - | -
T95 | Ferrocytochrome b5 [cytoplasm] => Ferrocytochrome b5 [endoplasmic reticulum] | several | - | - | -
T96 | Ferrocytochrome c [cytoplasm] <=> Ferrocytochrome c [mitochondria] | several | - | - | -
T97 | Ferrocytochrome c [cytoplasm] <=> Ferrocytochrome c [peroxisome] | several | - | - | -
T106 | Glycerone phosphate [cytoplasm] => Glycerone phosphate [mitochondria] | several | - | - | -
T109 | H+ [cytoplasm] => H+ [peroxisome] | several | - | - | -
T110 | H2O [cytoplasm] => H2O [extracellular] | several | - | - | -
T114 | Hydrogen peroxide [cytoplasm] => Hydrogen peroxide [peroxisome] | several | - | - | -
T147 | Oxygen [cytoplasm] => Oxygen [endoplasmic reticulum] | several | - | - | -
T148 | Oxygen [cytoplasm] => Oxygen [mitochondria] | several | - | - | -
T154 | Phytoceramide(C18) [cytoplasm] => Phytoceramide(C18) [endoplasmic reticulum] | several | - | - | -
T157 | Phytoceramide(C24) [cytoplasm] => Phytoceramide(C24) [endoplasmic reticulum] | several | - | - | -
T158 | Phytoceramide(C26) [cytoplasm] => Phytoceramide(C26) [endoplasmic reticulum] | several | - | - | -
T160 | Phytoceramide(C28) [cytoplasm] => Phytoceramide(C28) [endoplasmic reticulum] | several | - | - | -
T163 | Propanoyl-CoA [cytoplasm] <=> Propanoyl-CoA [mitochondria] | several | - | - | -
T170 | S-Adenosyl-L-methionine [cytoplasm] => S-Adenosyl-L-methionine [endoplasmic reticulum] | several | - | - | -
T171 | sn-Glycerol 3-phosphate [cytoplasm] => sn-Glycerol 3-phosphate [endoplasmic reticulum] | several | - | - | -
T172 | Sphinganine [cytoplasm] => Sphinganine [endoplasmic reticulum] | several | - | - | -
T173 | Squalene [cytoplasm] => Squalene [endoplasmic reticulum] | several | - | - | -
T191 | tRNA(Cys) [cytoplasm] => tRNA(Cys) [mitochondria] | several | - | - | -
T192 | tRNA(Gly) [cytoplasm] => tRNA(Gly) [mitochondria] | several | - | - | -
T193 | tRNA(His) [cytoplasm] => tRNA(His) [mitochondria] | several | - | - | -
T194 | tRNA(Lys) [cytoplasm] => tRNA(Lys) [mitochondria] | several | - | - | -
T195 | tRNA(Pro) [cytoplasm] => tRNA(Pro) [mitochondria] | several | - | - | -
T196 | tRNA(Thr) [cytoplasm] => tRNA(Thr) [mitochondria] | several | - | - | -
T197 | tRNA(Tyr) [cytoplasm] => tRNA(Tyr) [mitochondria] | several | - | - | -
T198 | Ubiquinol [cytoplasm] <=> Ubiquinol [mitochondria] | several | - | - | -
T199 | UDP-glucose [cytoplasm] => UDP-glucose [endoplasmic reticulum] | several | - | - | -
T204 | (3R)-3-Hydroxyhexanoyl-[acyl-carrier protein] [mitochondria] => (3R)-3-Hydroxyhexanoyl-[acyl-carrier protein] [cytoplasm] | several | - | - | -
T216 | [Oxidized NADPH---hemoprotein reductase] [endoplasmic reticulum] => [Oxidized NADPH---hemoprotein reductase] [cytoplasm] | several | - | - | -
T217 | 1,2-Diacyl-sn-glycerol [endoplasmic reticulum] => 1,2-Diacyl-sn-glycerol [cytoplasm] | several | - | - | -
T218 | 10-Formyltetrahydrofolate [mitochondria] => 10-Formyltetrahydrofolate [cytoplasm] | several | - | - | -
T222 | 1-Acyl-sn-glycerol 3-phosphate [endoplasmic reticulum] => 1-Acyl-sn-glycerol 3-phosphate [cytoplasm] | several | - | - | -
T224 | 2-(Formamido)-N1-(5'-phosphoribosyl)acetamidine [mitochondria] => 2-(Formamido)-N1-(5'-phosphoribosyl)acetamidine [cytoplasm] | several | - | - | -
T240 | 4alpha-Methylfecosterol [endoplasmic reticulum] => 4alpha-Methylfecosterol [cytoplasm] | several | - | - | -
T242 | 5,10-Methylenetetrahydrofolate [mitochondria] => 5,10-Methylenetetrahydrofolate [cytoplasm] | several | - | - | -
T246 | 9-methyl-alpha-Hydroxy-delta8 ceramide(d19:2/18:0h) [endoplasmic reticulum] => 9-methyl-alpha-Hydroxy-delta8 ceramide(d19:2/18:0h) [cytoplasm] | several | - | - | -
T250 | ADP [endoplasmic reticulum] => ADP [cytoplasm] | several | - | - | -
T252 | alpha-Hydroxy ceramide(d18:1/18:0h) [endoplasmic reticulum] => alpha-Hydroxy ceramide(d18:1/18:0h) [cytoplasm] | several | - | - | -
T253 | alpha-Hydroxy phytoceramide(C18) [endoplasmic reticulum] => alpha-Hydroxy phytoceramide(C18) [cytoplasm] | several | - | - | -
T254 | alpha-Hydroxy phytoceramide(C24) [endoplasmic reticulum] => alpha-Hydroxy phytoceramide(C24) [cytoplasm] | several | - | - | -
T255 | alpha-Hydroxy phytoceramide(C26) [endoplasmic reticulum] => alpha-Hydroxy phytoceramide(C26) [cytoplasm] | several | - | - | -
T256 | alpha-Hydroxy-delta8 ceramide(d18:2/18:0h) [endoplasmic reticulum] => alpha-Hydroxy-delta8 ceramide(d18:2/18:0h) [cytoplasm] | several | - | - | -
T257 | Ammonia [extracellular] => Ammonia [cytoplasm] | several | - | - | -
T261 | Butyryl-[acp] [mitochondria] => Butyryl-[acp] [cytoplasm] | several | - | - | -
T266 | CO2 [endoplasmic reticulum] => CO2 [cytoplasm] | several | - | - | -
T267 | CO2 [mitochondria] => CO2 [cytoplasm] | several | - | - | -
T268 | CoA [endoplasmic reticulum] => CoA [cytoplasm] | several | - | - | -
T286 | eburicol [endoplasmic reticulum] => eburicol [cytoplasm] | several | - | - | -
T287 | Episterol [endoplasmic reticulum] => Episterol [cytoplasm] | several | - | - | -
T288 | Ergosta-5,7,22,24(28)-tetraen-3beta-ol [endoplasmic reticulum] => Ergosta-5,7,22,24(28)-tetraen-3beta-ol [cytoplasm] | several | - | - | -
T289 | Ergosterol [endoplasmic reticulum] => Ergosterol [cytoplasm] | several | - | - | -
TI3001105 | H2O [cytoplasm] + Ergosterol [cytoplasm] + ATP [cytoplasm] => Orthophosphate [cytoplasm] + H+ [cytoplasm] + Ergosterol [extracellular] + ADP [cytoplasm] | several | - | CNAG_06348 or CNAG_04098 or CNAG_07799 or CNAG_00796 or CNAG_00869 or CNAG_00730 or CNAG_06338 | -
TO3000437 | H2O [cytoplasm] + Ergosterol [extracellular] + ATP [cytoplasm] => Orthophosphate [cytoplasm] + H+ [cytoplasm] + Ergosterol [cytoplasm] + ADP [cytoplasm] | several | - | CNAG_06348 or CNAG_04098 or CNAG_07799 or CNAG_00796 or CNAG_00869 or CNAG_00730 or CNAG_06338 | -
T290 | FAD [mitochondria] => FAD [cytoplasm] | several | - | - | -
T291 | Fecosterol [endoplasmic reticulum] => Fecosterol [cytoplasm] | several | - | - | -
T292 | Ferricytochrome b5 [endoplasmic reticulum] => Ferricytochrome b5 [cytoplasm] | several | - | - | -
T293 | Ferricytochrome c [mitochondria] => Ferricytochrome c [cytoplasm] | several | - | - | -
T294 | Ferricytochrome c [peroxisome] => Ferricytochrome c [cytoplasm] | several | - | - | -
T297 | Formate [endoplasmic reticulum] => Formate [cytoplasm] | several | - | - | -
T99 | Formate [cytoplasm] => Formate [mitochondria] | several | - | - | -
T298 | Fungisterol [endoplasmic reticulum] => Fungisterol [cytoplasm] | several | - | - | -
T301 | Glucosylceramide(d18:2/18:0h) [endoplasmic reticulum] => Glucosylceramide(d18:2/18:0h) [cytoplasm] | several | - | - | -
T302 | Glucosylceramide(d19:2/16:0h) [endoplasmic reticulum] => Glucosylceramide(d19:2/16:0h) [cytoplasm] | several | - | - | -
T303 | Glucosylceramide(d19:2/18:0h) [endoplasmic reticulum] => Glucosylceramide(d19:2/18:0h) [cytoplasm] | several | - | - | -
T305 | Glycyl-tRNA(Gly) [mitochondria] => Glycyl-tRNA(Gly) [cytoplasm] | several | - | - | -
T308 | H+ [endoplasmic reticulum] => H+ [cytoplasm] | several | - | - | -
T309 | H2O [endoplasmic reticulum] => H2O [cytoplasm] | several | - | - | -
T311 | Heme [mitochondria] => Heme [cytoplasm] | several | - | - | -
T318 | Inositol phosphorylceramide alpha-Hydroxy phytoceramide(46:0;4) [endoplasmic reticulum] => Inositol phosphorylceramide alpha-Hydroxy phytoceramide(46:0;4) [cytoplasm] | several | - | - | -
T319 | Inositol phosphorylceramide alpha-Hydroxy phytoceramide(46:0;5) [endoplasmic reticulum] => Inositol phosphorylceramide alpha-Hydroxy phytoceramide(46:0;5) [cytoplasm] | several | - | - | -
T320 | Inositol phosphorylceramide Phytoceramide(36:0;3) [endoplasmic reticulum] => Inositol phosphorylceramide Phytoceramide(36:0;3) [cytoplasm] | several | - | - | -
T323 | Lanosterol [endoplasmic reticulum] => Lanosterol [cytoplasm] | several | - | - | -
TI3001194 | Lanosterol [cytoplasm] + H2O [cytoplasm] + ATP [cytoplasm] => Orthophosphate [cytoplasm] + Lanosterol [extracellular] + H+ [cytoplasm] + ADP [cytoplasm] | several | - | CNAG_06348 or CNAG_04098 or CNAG_07799 or CNAG_00796 or CNAG_00869 or CNAG_00730 or CNAG_06338 | -
TO3000526 | Lanosterol [extracellular] + H2O [cytoplasm] + ATP [cytoplasm] => Orthophosphate [cytoplasm] + Lanosterol [cytoplasm] + H+ [cytoplasm] + ADP [cytoplasm] | several | - | CNAG_06348 or CNAG_04098 or CNAG_07799 or CNAG_00796 or CNAG_00869 or CNAG_00730 or CNAG_06338 | -
T328 | L-Cysteinyl-tRNA(Cys) [mitochondria] => L-Cysteinyl-tRNA(Cys) [cytoplasm] | several | - | - | -
T330 | L-Histidyl-tRNA(His) [mitochondria] => L-Histidyl-tRNA(His) [cytoplasm] | several | - | - | -
T331 | L-Isoleucine [mitochondria] => L-Isoleucine [cytoplasm] | several | - | - | -
TI1000322 | L-Isoleucine [cytoplasm] + H+ [cytoplasm] => L-Isoleucine [extracellular] + H+ [extracellular] | several | - | CNAG_01904 | -
TO1000322 | L-Isoleucine [extracellular] + H+ [extracellular] => L-Isoleucine [cytoplasm] + H+ [cytoplasm] | several | - | CNAG_07902 or CNAG_07367 or CNAG_05737 or CNAG_05345 or CNAG_07449 or CNAG_01118 or CNAG_02539 | -
TO0000322 | L-Isoleucine [extracellular] => L-Isoleucine [cytoplasm] | several | - | CNAG_03845 or CNAG_04414 or CNAG_01497 | -
T332 | L-Lysyl-tRNA [mitochondria] => L-Lysyl-tRNA [cytoplasm] | several | - | - | -
T334 | L-Prolyl-tRNA(Pro) [mitochondria] => L-Prolyl-tRNA(Pro) [cytoplasm] | several | - | - | -
T335 | L-Threonyl-tRNA(Thr) [mitochondria] => L-Threonyl-tRNA(Thr) [cytoplasm] | several | - | - | -
T336 | L-Tyrosyl-tRNA(Tyr) [mitochondria] => L-Tyrosyl-tRNA(Tyr) [cytoplasm] | several | - | - | -
T346 | Obtusifoliol [endoplasmic reticulum] => Obtusifoliol [cytoplasm] | several | - | - | -
T347 | Octanoyl-[acp] [mitochondria] => Octanoyl-[acp] [cytoplasm] | several | - | - | -
T349 | Orthophosphate [endoplasmic reticulum] => Orthophosphate [cytoplasm] | several | - | - | -
T351 | Oxygen [extracellular] => Oxygen [cytoplasm] | several | - | - | -
T354 | Porphobilinogen [mitochondria] => Porphobilinogen [cytoplasm] | several | - | - | -
T355 | Pyrophosphatidic acid [endoplasmic reticulum] => Pyrophosphatidic acid [cytoplasm] | several | - | - | -
T359 | S-Adenosyl-L-homocysteine [endoplasmic reticulum] => S-Adenosyl-L-homocysteine [cytoplasm] | several | - | - | -
T370 | UDP [endoplasmic reticulum] => UDP [cytoplasm] | several | - | - | -
T373 | Zymosterol [endoplasmic reticulum] => Zymosterol [cytoplasm] | several | - | - | -
TI3001086 | Zymosterol [cytoplasm] + H2O [cytoplasm] + ATP [cytoplasm] => Zymosterol [extracellular] + Orthophosphate [cytoplasm] + H+ [cytoplasm] + ADP [cytoplasm] | several | - | CNAG_06348 or CNAG_04098 or CNAG_07799 or CNAG_00796 or CNAG_00869 or CNAG_00730 or CNAG_06338 | -
TO3000418 | Zymosterol [extracellular] + H2O [cytoplasm] + ATP [cytoplasm] => Zymosterol [cytoplasm] + Orthophosphate [cytoplasm] + H+ [cytoplasm] + ADP [cytoplasm] | several | - | CNAG_06348 or CNAG_04098 or CNAG_07799 or CNAG_00796 or CNAG_00869 or CNAG_00730 or CNAG_06338 | -
T374 | Zymosterone [endoplasmic reticulum] => Zymosterone [cytoplasm] | several | - | - | -
T395 | H2O [cytoplasm] <=> H2O [peroxisome] | several | - | - | -
T396 | L-Cysteine-S-conjugate [cytoplasm] <=> L-Cysteine-S-conjugate [mitochondria] | several | - | - | -
T400 | sn-Glycerol 3-phosphate [cytoplasm] <=> sn-Glycerol 3-phosphate [mitochondria] | several | - | - | -
T403 | Thiol [cytoplasm] <=> Thiol [mitochondria] | several | - | - | -
T404 | trans-Hex-2-enoyl-[acp] [cytoplasm] => trans-Hex-2-enoyl-[acp] [mitochondria] | several | - | - | -
T405 | Ubiquinone [cytoplasm] <=> Ubiquinone [mitochondria] | several | - | - | -
T407 | (S)-2-Aminobutanoate [mitochondria] => (S)-2-Aminobutanoate [cytoplasm] | several | - | - | -
T421 | NADP+ [mitochondria] => NADP+ [cytoplasm] | several | - | - | -
TO1000156 | L-Valine [extracellular] + H+ [extracellular] => L-Valine [cytoplasm] + H+ [cytoplasm] | several | - | CNAG_07902 or CNAG_07367 or CNAG_05737 or CNAG_05345 or CNAG_07449 or CNAG_01118 or CNAG_02539 | -
TI1000156 | L-Valine [cytoplasm] + H+ [cytoplasm] => L-Valine [extracellular] + H+ [extracellular] | several | - | CNAG_01904 | -
TO0000156 | L-Valine [extracellular] => L-Valine [cytoplasm] | several | - | CNAG_03845 or CNAG_04414 or CNAG_01497 | -
TO1000129 | L-Proline [extracellular] + H+ [extracellular] => L-Proline [cytoplasm] + H+ [cytoplasm] | several | - | CNAG_07902 or CNAG_07367 or CNAG_05737 or CNAG_05345 or CNAG_07449 or CNAG_01118 or CNAG_02539 | -
TI1000129 | L-Proline [cytoplasm] + H+ [cytoplasm] => L-Proline [extracellular] + H+ [extracellular] | several | - | CNAG_01904 | -
TO0000129 | L-Proline [extracellular] => L-Proline [cytoplasm] | several | - | CNAG_03845 or CNAG_04414 or CNAG_01497 | -
T128 | L-Proline [cytoplasm] => L-Proline [mitochondria] | several | - | - | -
TO1000161 | L-Threonine [extracellular] + H+ [extracellular] => L-Threonine [cytoplasm] + H+ [cytoplasm] | several | - | CNAG_07902 or CNAG_07367 or CNAG_05737 or CNAG_05345 or CNAG_07449 or CNAG_01118 or CNAG_02539 | -
TI1000161 | L-Threonine [cytoplasm] + H+ [cytoplasm] => L-Threonine [extracellular] + H+ [extracellular] | several | - | CNAG_01904 | -
TO0000161 | L-Threonine [extracellular] => L-Threonine [cytoplasm] | several | - | CNAG_03845 or CNAG_04414 or CNAG_01497 | -
T131 | L-Threonine [cytoplasm] => L-Threonine [mitochondria] | several | - | - | -
TO1000051 | L-Arginine [extracellular] + H+ [extracellular] => L-Arginine [cytoplasm] + H+ [cytoplasm] | several | - | CNAG_07902 or CNAG_07367 or CNAG_05737 or CNAG_05345 or CNAG_07449 or CNAG_01118 or CNAG_02539 | -
TR2900031 | L-Histidine [mitochondria] + L-Arginine [cytoplasm] <=> L-Histidine [cytoplasm] + L-Arginine [mitochondria] | several | - | CNAG_04734 | -
TR2900032 | L-Lysine [mitochondria] + L-Arginine [cytoplasm] <=> L-Lysine [cytoplasm] + L-Arginine [mitochondria] | several | - | CNAG_04734 | -
TR2900033 | L-Lysine [mitochondria] + L-Histidine [cytoplasm] <=> L-Lysine [cytoplasm] + L-Histidine [mitochondria] | several | - | CNAG_04734 | -
TI1000039 | L-Lysine [cytoplasm] + H+ [cytoplasm] => L-Lysine [extracellular] + H+ [extracellular] | several | - | CNAG_01904 | -
TO1000039 | L-Lysine [extracellular] + H+ [extracellular] => L-Lysine [cytoplasm] + H+ [cytoplasm] | several | - | CNAG_07367 or CNAG_07902 or CNAG_05345 or CNAG_05737 or CNAG_07449 or CNAG_00597 or CNAG_01118 or CNAG_02539 | -
TO0000039 | L-Lysine [extracellular] => L-Lysine [cytoplasm] | several | - | CNAG_03845 or CNAG_04414 or CNAG_01497 | -
TI1000119 | L-Histidine [cytoplasm] + H+ [cytoplasm] => L-Histidine [extracellular] + H+ [extracellular] | several | - | CNAG_01904 | -
TO1000119 | L-Histidine [extracellular] + H+ [extracellular] => L-Histidine [cytoplasm] + H+ [cytoplasm] | several | - | CNAG_07367 or CNAG_07902 or CNAG_05345 or CNAG_05737 or CNAG_07449 or CNAG_00597 or CNAG_01118 or CNAG_02539 | -
TO0000119 | L-Histidine [extracellular] => L-Histidine [cytoplasm] | several | - | CNAG_03845 or CNAG_04414 or CNAG_01497 | -
TI1000051 | L-Arginine [cytoplasm] + H+ [cytoplasm] => L-Arginine [extracellular] + H+ [extracellular] | several | - | CNAG_01904 | -
TO0000051 | L-Arginine [extracellular] => L-Arginine [cytoplasm] | several | - | CNAG_03845 or CNAG_04414 or CNAG_01497 | -
r_1657 | L-Arginine [cytoplasm] + H+ [cytoplasm] => L-Arginine [mitochondria] + H+ [mitochondria] | several | - | - | -